Fatty acid biosynthesis in Campylobacter novaezeelandiae

Class: Lipid metabolism. Proteins placed by automatic annotation (unreviewed entries).

Member: enoyl-[acyl-carrier-protein] reductase (NADH) (EC 1.3.1.9). Genes: DU473_06135 (A0A4Q9JTD9)
  a 2,3-saturated acyl-[ACP] + NAD(+) = a (2E)-enoyl-[ACP] + NADH + H(+) [RHEA:10240]
Member: beta-ketoacyl-[acyl-carrier-protein] synthase III (EC 2.3.1.180). Genes: fabH (DU473_02770, A0A4Q9JX02)
  malonyl-[ACP] + acetyl-CoA + H(+) = 3-oxobutanoyl-[ACP] + CO2 + CoA [RHEA:12080]
Member: 3-oxoacyl-[acyl-carrier-protein] reductase (EC 1.1.1.100). Genes: DU473_03010 (A0A4Q9JWL8)
  a (3R)-hydroxyacyl-[ACP] + NADP(+) = a 3-oxoacyl-[ACP] + NADPH + H(+) [RHEA:17397]
Member: beta-ketoacyl-[acyl-carrier-protein] synthase I (EC 2.3.1.41); beta-ketoacyl-[acyl-carrier-protein] synthase II (EC 2.3.1.179). Genes: DU473_03025 (A0A4Q9JUP5)
  a fatty acyl-[ACP] + malonyl-[ACP] + H(+) = a 3-oxoacyl-[ACP] + holo-[ACP] + CO2 [RHEA:22836]
  (9Z)-hexadecenoyl-[ACP] + malonyl-[ACP] + H(+) = 3-oxo-(11Z)-octadecenoyl-[ACP] + holo-[ACP] + CO2 [RHEA:55040]
Other members. Genes: accB (DU473_06005, A0A4Q9JTC1), acpP (DU473_03020, A0A4Q9JUN7)
